Mureine biosynthesis in Simonsiella muelleri ATCC 29453

Genome GCF_002951835.1 (Betaproteobacteria); 9 of 11 orthologous groups present.

- MurA, UDP-N-acetylglucosamine enolpyruvyl transferase (COG0766; EC 2.5.1.7): BWP33_RS05815 (WP_002641924.1, 420 aa)
- MurB, UDP-N-acetylmuramate dehydrogenase (COG0812; 1.3.1.98): BWP33_RS03280 (WP_002642929.1, 342 aa)
- MurC, UDP-N-acetylmuramate-alanine ligase (COG0773; EC 6.3.2.8): BWP33_RS01175 (WP_002641196.1, 470 aa), BWP33_RS08705 (WP_040629138.1, 451 aa)
- MurD, UDP-N-acetylmuramoylalanine-D-glutamate ligase (COG0771; EC 6.3.2.9): BWP33_RS02430 (WP_169315039.1, 444 aa)
- MurF, UDP-N-acetylmuramyl pentapeptide synthase (COG0770; EC 6.3.2.10): BWP33_RS05750 (WP_002641936.1, 454 aa)
- MurG, UDP-N-acetylglucosamine:LPS N-acetylglucosamine transferase (COG0707; EC 2.4.1.227): BWP33_RS05570 (WP_104930325.1, 357 aa)
- MurI, Glutamate racemase (COG0796; EC 5.1.1.3): BWP33_RS06915 (WP_040629240.1, 269 aa)
- DdlA, D-alanine-D-alanine ligase (COG1181; EC 6.3.2.4): BWP33_RS01170 (WP_002641197.1, 306 aa)
- Alr, Alanine racemase (COG0787; EC 5.1.1.1): BWP33_RS04085 (WP_002641830.1, 352 aa)
Not found in this genome: MurE (COG0769), Rfe (COG0472)
